One subsystem of Gut microbiome atlas model msp_0204, a genome-scale metabolic model of Clostridia bacterium UC5.1-1D10 / [Clostridium] sp. CAG:505 / Firmicutes bacterium CAG:466 (metagenomic species pangenome msp_0204): 3 reactions.
The model file names no subsystems; reactions are grouped by the subsystem or pathway that their identifiers have in BiGG, VMH, KEGG or MetaCyc, so a group may be only a fragment of its pathway.

1. 3-Fumarylpyruvate acylhydrolase, EC 3.7.1.5
   H2O + 3-Fumarylpyruvate => Pyruvate + H+ + Fumarate  (cytosol)

2. rxn01203, EC 4.1.2.-
   2,4-Dihydroxyhept-2-enedioate => Pyruvate + 4-Oxobutanoate  (cytosol)

3. 3,4-Dihydroxyphenylethyleneglycol:NAD+ oxidoreductase, EC 1.1.1.1
   NADH + H+ + 3,4-Dihydroxymandelaldehyde => NAD + 3,4-Dihydroxyphenylethyleneglycol  (cytosol)

Subsystem: Tyrosine metabolism